Organism: Chenopodium quinoa
Source: MapMan bin assignment (PLAZA 5.0)

Genes assigned to this bin (5):
AUR62003563, AUR62017877, AUR62043493, LOC110683693, LOC110706079

MapMan bin: Protein biosynthesis > organelle machinery > mitochondrial ribosome > large ribosomal subunit proteome > component mtRPL10 or psRPL10
Identifier: 17.7.1.1.10
Parent bin: Protein biosynthesis > organelle machinery > mitochondrial ribosome > large ribosomal subunit proteome
